7-cyano-7-deazaguanine biosynthesis in Tsuneonella suprasediminis

Class: Purine metabolism. Proteins placed by automatic annotation (unreviewed entries).

Member: 7-carboxy-7-deazaguanine synthase (EC 4.3.99.3). Genes: queE (D6858_08900, A0A419R248)
  6-carboxy-5,6,7,8-tetrahydropterin + H(+) = 7-carboxy-7-carbaguanine + NH4(+) [RHEA:27974]
Member: 7-cyano-7-deazaguanine synthase (EC 6.3.4.20). Genes: queC (D6858_15270, A0A419QYA9)
  7-carboxy-7-carbaguanine + NH4(+) + 2 ATP = 7-cyano-7-carbaguanine + 2 AMP + 2 diphosphate + 2 H(+) [RHEA:27982]
